Organism: Papio anubis. Proteins placed by automatic annotation (unreviewed entries).

Sub-pathway: IMP from AMP
Step 1 of 1: AMP deaminase (EC 3.5.4.6). Genes: ENSPANG00000014085.3 (A0A096MSZ2), ENSPANG00000020942.3 (A0A096MWG2), ENSPANG00000012433.3 (A0A096NWG9)
  AMP + H2O + H(+) = IMP + NH4(+) [RHEA:14777]

Sub-pathway: IMP from hypoxanthine
Step 1 of 1: hypoxanthine phosphoribosyltransferase (EC 2.4.2.8). Genes: ENSPANG00000023089.3 (A0A096P3S0)
  IMP + diphosphate = hypoxanthine + 5-phospho-alpha-D-ribose 1-diphosphate [RHEA:17973]
Step 1 of 1: hypoxanthine phosphoribosyltransferase (EC 2.4.2.8). Genes: ENSPANG00000012102.3 (A0A2I3N777)
  IMP + diphosphate = hypoxanthine + 5-phospho-alpha-D-ribose 1-diphosphate [RHEA:17973]
  GMP + diphosphate = guanine + 5-phospho-alpha-D-ribose 1-diphosphate [RHEA:25424]
Step 1 of 1: hypoxanthine phosphoribosyltransferase (EC 2.4.2.8). Genes: ENSPANG00000012102.3 (A0A2I3N9E6)
  GMP + diphosphate = guanine + 5-phospho-alpha-D-ribose 1-diphosphate [RHEA:25424]
  IMP + diphosphate = hypoxanthine + 5-phospho-alpha-D-ribose 1-diphosphate [RHEA:17973]

Pathway: IMP biosynthesis via salvage pathway (purine metabolism) in Papio anubis.
